# External stimuli response > pathogen > defense mechanisms

Organism: Tarenaya hassleriana
Source: MapMan bin assignment (PLAZA 5.0)

External stimuli response > pathogen > defense mechanisms > systemic acquired resistance (SAR) (20):
THA.LOC104826757, THA.LOC104808252, THA.LOC104819913, THA.LOC104820686, THA.LOC104812149, THA.LOC104817761, THA.LOC104821951, THA.LOC104821443, THA.LOC104799317, THA.LOC104811948, THA.LOC104798414, THA.LOC104811802, THA.LOC104819500, THA.LOC104809046, THA.LOC104821736, THA.LOC104813528, THA.LOC104802778, THA.LOC104803505, THA.LOC104819936, THA.LOC104809916

External stimuli response > pathogen > defense mechanisms > defensin activities (10):
THA.LOC104803953 THA.LOC104810904 THA.LOC104814662 THA.LOC104815826 THA.LOC104818404 THA.LOC104818938 THA.LOC109116172 THA.LOC109116624 THA.LOC109116887 THA.LOC109116902

External stimuli response > pathogen > defense mechanisms > WRKY33-dependent plant immunity (7):
THA.LOC104803260 THA.LOC104806105 THA.LOC104816020 THA.LOC104820144 THA.LOC104823362 THA.LOC104824399 THA.LOC109116532

External stimuli response > pathogen > defense mechanisms > pathogen polygalacturonase inhibitor (PGIP) (3):
THA.LOC104809922, THA.LOC104826764, THA.LOC104826763

Identifier: 26.9.3
Parent bin: External stimuli response > pathogen
Child terms with annotated genes: External stimuli response > pathogen > defense mechanisms > systemic acquired resistance (SAR) (20); External stimuli response > pathogen > defense mechanisms > defensin activities (10); External stimuli response > pathogen > defense mechanisms > WRKY33-dependent plant immunity (7); External stimuli response > pathogen > defense mechanisms > pathogen polygalacturonase inhibitor (PGIP) (3)
